# Cysteine and methionine metabolism - Francisella salina
KEGG pathway frt00270
Organism: Francisella salina (Prokaryotes > Bacteria > other Gammaproteobacteria > Francisella)
Derived from the reference map by orthology, which does not show that the pathway is active here.
Class: Metabolism > Amino acid metabolism

Cysteine and methionine are sulfur-containing amino acids. Cysteine is synthesized from serine through different pathways in different organism groups. In bacteria and plants, cysteine is converted from serine (via acetylserine) by transfer of hydrogen sulfide. In animals, methionine-derived homocysteine is used as sulfur source and its condensation product with serine (cystathionine) is converted to cysteine. Cysteine is metabolized to pyruvate in multiple routes. Methionine is an essential amino acid, which animals cannot synthesize. In bacteria and plants, methionine is synthesized from aspartate. S-Adenosylmethionine (SAM), synthesized from methionine and ATP, is a methyl group donor in many important transfer reactions including DNA methylation for regulation of gene expression. SAM may also be used to regenerate methionine in the methionine salvage pathway.

[Cysteine biosynthesis, serine => cysteine (module M00021, complete in this genome)]
(1) L-Serine <=> O-Acetyl-L-serine. L-Serine + Acetyl-CoA <=> O-Acetyl-L-serine + CoA (R00586, EC 2.3.1.30). Catalysed by serine O-acetyltransferase: F7308_0217.
(2) O-Acetyl-L-serine + Hydrogen sulfide => L-Cysteine. O-Acetyl-L-serine + Hydrogen sulfide <=> L-Cysteine + Acetate (R00897, EC 2.5.1.47). Catalysed by cysteine synthase: F7308_0218.

[Methionine biosynthesis, aspartate => homoserine => methionine (module M00017, partly present)]
(1) L-Aspartate => 4-Phospho-L-aspartate. ATP + L-Aspartate <=> ADP + 4-Phospho-L-aspartate (R00480, EC 2.7.2.4). Catalysed by aspartate kinase: F7308_0527, F7308_1876; bifunctional aspartokinase / homoserine dehydrogenase 1: F7308_1808.
(2) 4-Phospho-L-aspartate => L-Aspartate 4-semialdehyde. L-Aspartate 4-semialdehyde + Orthophosphate + NADP+ <=> 4-Phospho-L-aspartate + NADPH + H+ (R02291, EC 1.2.1.11). Catalysed by aspartate-semialdehyde dehydrogenase: F7308_1809.
(3) L-Aspartate 4-semialdehyde <=> L-Homoserine. L-Homoserine + NAD+ <=> L-Aspartate 4-semialdehyde + NADH + H+ (R01773, EC 1.1.1.3). Catalysed by bifunctional aspartokinase / homoserine dehydrogenase 1: F7308_1808. Alternatively: L-Homoserine + NADP+ <=> L-Aspartate 4-semialdehyde + NADPH + H+ (R01775, EC 1.1.1.3). Catalysed by bifunctional aspartokinase / homoserine dehydrogenase 1: F7308_1808.
(4) L-Homoserine <=> O-Succinyl-L-homoserine. Succinyl-CoA + L-Homoserine <=> CoA + O-Succinyl-L-homoserine (R01777, EC 2.3.1.46). Catalysed by homoserine O-succinyltransferase/O-acetyltransferase: F7308_1825.
(5) O-Succinyl-L-homoserine => L-Cystathionine. Reaction R03260. No gene is listed for this step.
(6) From the product of step 3: L-Homoserine => O-Phospho-L-homoserine. ATP + L-Homoserine <=> ADP + O-Phospho-L-homoserine (R01771, EC 2.7.1.39). Catalysed by homoserine kinase: F7308_1807.
(7) O-Phospho-L-homoserine => L-Cystathionine. Reaction R13363. No gene is listed for this step.
(8) L-Cystathionine => L-Homocysteine. Reaction R01286. No gene is listed for this step.
(9) L-Homocysteine => L-Methionine. Reaction R00946 or R04405. No gene is listed for this step.

[Further reactions]
- L-Methionine => S-Adenosyl-L-methionine. Orthophosphate + Diphosphate + S-Adenosyl-L-methionine <=> ATP + L-Methionine + H2O (R00177, EC 2.5.1.6). Catalysed by S-adenosylmethionine synthetase: F7308_0648.
- 5'-Methylthioadenosine => 5-Methylthio-D-ribose. 5'-Methylthioadenosine + H2O <=> Adenine + 5-Methylthio-D-ribose (R01401, EC 3.2.2.9). Catalysed by adenosylhomocysteine/aminodeoxyfutalosine nucleosidase: F7308_1851.
- 5'-Methylthioadenosine => S-Methyl-5-thio-D-ribose 1-phosphate. 5'-Methylthioadenosine + Orthophosphate <=> Adenine + S-Methyl-5-thio-D-ribose 1-phosphate (R01402, EC 2.4.2.28). Catalysed by purine-nucleoside/S-methyl-5'-thioadenosine phosphorylase / adenosine deaminase: F7308_1207.
- S-Adenosyl-L-homocysteine => S-Ribosyl-L-homocysteine. S-Adenosyl-L-homocysteine + H2O <=> S-Ribosyl-L-homocysteine + Adenine (R00194, EC 3.2.2.9). Catalysed by adenosylhomocysteine/aminodeoxyfutalosine nucleosidase: F7308_1851.
- Methanethiol => L-Methionine. O-Acetyl-L-homoserine + Methanethiol <=> L-Methionine + Acetate (R00651, EC 2.5.1.49). Catalysed by O-acetylhomoserine (thiol)-lyase: F7308_1826.
- L-Homocysteine => L-Methionine. Betaine + L-Homocysteine <=> N,N-Dimethylglycine + L-Methionine (R02821, EC 2.1.1.5). Catalysed by betaine-homocysteine S-methyltransferase: F7308_0118.
- L-Homoserine => O-Acetyl-L-homoserine. Acetyl-CoA + L-Homoserine <=> CoA + O-Acetyl-L-homoserine (R01776, EC 2.3.1.31). Catalysed by homoserine O-succinyltransferase/O-acetyltransferase: F7308_1825.
- O-Acetyl-L-homoserine => L-Homocysteine. O-Acetyl-L-homoserine + Hydrogen sulfide <=> L-Homocysteine + Acetate (R01287, EC 2.5.1.49). Catalysed by O-acetylhomoserine (thiol)-lyase: F7308_1826.
- O-Acetyl-L-homoserine => L-Homocysteine. O-Acetyl-L-homoserine + Thiosulfate + Thioredoxin + H+ <=> L-Homocysteine + Sulfite + Thioredoxin disulfide + Acetate (R02026). Catalysed by O-acetylhomoserine (thiol)-lyase: F7308_1826.
- 2-Oxobutanoate <=> (S)-2-Aminobutanoate. (S)-2-Aminobutanoate + 2-Oxoglutarate <=> 2-Oxobutanoate + L-Glutamate (R10991, EC 2.6.1.42). Catalysed by branched-chain amino acid aminotransferase: F7308_0051.
- (S)-2-Aminobutanoate => gamma-L-Glutamyl-L-2-aminobutyrate. ATP + L-Glutamate + (S)-2-Aminobutanoate <=> ADP + Orthophosphate + gamma-L-Glutamyl-L-2-aminobutyrate (R10993, EC 6.3.2.2). Catalysed by glutamate---cysteine ligase: F7308_0280.
- gamma-L-Glutamyl-L-2-aminobutyrate => Ophthalmate. ATP + gamma-L-Glutamyl-L-2-aminobutyrate + Glycine <=> ADP + Orthophosphate + Ophthalmate (R10994, EC 6.3.2.3). Catalysed by glutathione synthase: F7308_1302.
- 3-Sulfino-L-alanine => 3-Sulfinylpyruvate. 3-Sulfino-L-alanine + 2-Oxoglutarate <=> 3-Sulfinylpyruvate + L-Glutamate (R02619, EC 2.6.1.1). Catalysed by aspartate aminotransferase: F7308_0424, F7308_1226, F7308_1871.
- Mercaptopyruvate => Pyruvate. Mercaptopyruvate + Thioredoxin <=> Hydrogen sulfide + Pyruvate + Thioredoxin disulfide (R03105, EC 2.8.1.2). Catalysed by thiosulfate/3-mercaptopyruvate sulfurtransferase: F7308_0110.
- L-Cysteine <=> Mercaptopyruvate. L-Cysteine + 2-Oxoglutarate <=> Mercaptopyruvate + Glutamate (R00896, EC 2.6.1.1). Catalysed by aspartate aminotransferase: F7308_0424, F7308_1226, F7308_1871.
- L-Cysteate <=> 3-Sulfopyruvate. L-Cysteate + 2-Oxoglutarate <=> 3-Sulfopyruvate + L-Glutamate (R02433, EC 2.6.1.1). Catalysed by aspartate aminotransferase: F7308_0424, F7308_1226, F7308_1871.
- L-Serine => Dehydroalanine. L-Serine <=> Dehydroalanine + H2O (R00590, EC 4.3.1.17). Catalysed by L-serine dehydratase: F7308_1625.
- O-Phospho-L-serine <=> 3-Phosphonooxypyruvate. O-Phospho-L-serine + 2-Oxoglutarate <=> 3-Phosphonooxypyruvate + L-Glutamate (R04173, EC 2.6.1.52). Catalysed by phosphoserine aminotransferase: F7308_1290.
- 3-Phosphonooxypyruvate <=> 3-Phospho-D-glycerate. 3-Phospho-D-glycerate + NAD+ <=> 3-Phosphonooxypyruvate + NADH + H+ (R01513, EC 1.1.1.95). Catalysed by D-3-phosphoglycerate dehydrogenase / 2-oxoglutarate reductase: F7308_1073.
- O-Phospho-L-serine => L-Cysteine. O-Phospho-L-serine + Hydrogen sulfide <=> L-Cysteine + Orthophosphate (R07274, EC 2.5.1.47). Catalysed by cysteine synthase: F7308_0218.
- 1-Aminocyclopropane-1-carboxylate => 2-Oxobutanoate. 1-Aminocyclopropane-1-carboxylate + H2O <=> 2-Oxobutanoate + Ammonia (R00997, EC 3.5.99.7). Catalysed by 1-aminocyclopropane-1-carboxylate deaminase: F7308_1197.
- (2R)-3-Sulfolactate <=> 3-Sulfopyruvate. (2R)-3-Sulfolactate + NAD+ <=> 3-Sulfopyruvate + NADH + H+ (R07136, EC 1.1.1.37). Catalysed by malate dehydrogenase: F7308_1265.

[Compounds on the reference map, across all species]
S-Adenosyl-L-methionine; S-Adenosyl-L-homocysteine; Pyruvate; L-Alanine; L-Aspartate; Glutathione; Sulfate; L-Serine; L-Methionine; Sulfite; L-Cysteine; 2-Oxobutanoate; L-Homocysteine; 5'-Methylthioadenosine; 3-Phospho-D-glycerate; L-Homoserine; Hydrogen sulfide; Methanethiol; L-Aspartate 4-semialdehyde; L-Cystine; L-Cysteate; 3-Sulfino-L-alanine; D-Cysteine; Mercaptopyruvate; O-Acetyl-L-serine; O-Phospho-L-serine; O-Acetyl-L-homoserine; O-Succinyl-L-homoserine; S-Adenosylmethioninamine; 4-Methylthio-2-oxobutanoic acid; 1-Aminocyclopropane-1-carboxylate; L-Homocystine; Thiocysteine; Dehydroalanine; L-Cystathionine; (S)-2-Aminobutanoate; L-Methionine S-oxide; 4-Phospho-L-aspartate; 5-Methylthio-D-ribose; N-Formylmethionine; 3-Phosphonooxypyruvate; S-Inosyl-L-homocysteine; S-Ribosyl-L-homocysteine; S-Methyl-5-thio-D-ribose 1-phosphate; S-Methyl-5-thio-D-ribulose 1-phosphate; Nicotianamine; Aminoacyl-L-methionine; S-Glutathionyl-L-cysteine; 3-Sulfinylpyruvate; 3-Sulfopyruvate; 3-Mercaptolactate; S-Sulfo-L-cysteine; Ethylene; 3-(Methylthio)propanoate; Sulfur dioxide; 1-Deoxy-D-xylulose 5-phosphate; HSO3-; (S)-3-Sulfolactate; (2R)-3-Sulfolactate; 1,2-Dihydroxy-5-(methylthio)pent-1-en-3-one; 2,3-Diketo-5-methylthiopentyl-1-phosphate; 2-Hydroxy-3-keto-5-methylthiopentenyl-1-phosphate; N-Acyl-L-homoserine lactone; 5'-S-Methyl-5'-thioinosine; gamma-L-Glutamyl-L-2-aminobutyrate; Ophthalmate; S-Methyl-1-thio-D-xylulose 5-phosphate

[Modules complete in this genome]
- Cysteine biosynthesis, serine => cysteine (M00021)

[Related pathways]
- Glycolysis / Gluconeogenesis; Alanine, aspartate and glutamate metabolism; Glycine, serine and threonine metabolism; Valine, leucine and isoleucine biosynthesis; Taurine and hypotaurine metabolism; Glutathione metabolism; Pyruvate metabolism; Propanoate metabolism; Pantothenate and CoA biosynthesis; Terpenoid backbone biosynthesis; Sulfur metabolism
